AGORA2 Roseburia faecis ERR2230155: Vitamin B6 metabolism
Organism: Roseburia faecis ERR2230155
7 reactions and 6 genes.

1. Erythrose 4-phosphate dehydrogenase, EC 1.2.1.72
   D-Erythrose 4-phosphate + H2O + NAD+ <-> 4-Phospho-D-erythronate + 2 H+ + NADH  (cytosol)
   Genes: ERR2230155.contigs.RAST.CDS.2890

2. Pyridoxine biosynthesis glutamine amidotransferase, EC 2.4.2.-
   Glyceraldehyde 3-phosphate + L-glutamine + D-ribulose 5-phosphate(2-) -> L-glutamate + 3 H2O + H+ + phosphate + Pyridoxal 5-phosphate  (cytosol)
   Genes: ERR2230155.contigs.RAST.CDS.801 or ERR2230155.contigs.RAST.CDS.800

3. O-Phospho-4-hydroxy-L-threonine:2-oxoglutarate aminotransferase, EC 2.6.1.52
   L-glutamate + 2-Oxo-3-hydroxy-4-phosphobutanoate <-> 2-Oxoglutarate + O-Phospho-4-hydroxy-L-threonine  (cytosol)
   Genes: ERR2230155.contigs.RAST.CDS.1565

4. 4-Hydroxy-L-threonine synthase, EC 4.2.3.1
   H2O + O-Phospho-4-hydroxy-L-threonine -> 4-Hydroxy-L-threonine + phosphate  (cytosol)
   Genes: ERR2230155.contigs.RAST.CDS.3221

5. Pyridoxamine Kinase, EC 2.7.1.35
   ATP + Pyridoxamine -> ADP + H+ + Pyridoxamine 5-phosphate  (cytosol)
   Genes: ERR2230155.contigs.RAST.CDS.974

6. Pyridoxal Kinase, EC 2.7.1.35
   ATP + Pyridoxal -> ADP + H+ + Pyridoxal 5-phosphate  (cytosol)
   Genes: ERR2230155.contigs.RAST.CDS.974

7. Pyridoxine Kinase, EC 2.7.1.35
   ATP + Pyridoxine -> ADP + H+ + Pyridoxine 5-phosphate  (cytosol)
   Genes: ERR2230155.contigs.RAST.CDS.974

Genes: ERR2230155.contigs.RAST.CDS.3221, ERR2230155.contigs.RAST.CDS.2890, ERR2230155.contigs.RAST.CDS.1565, ERR2230155.contigs.RAST.CDS.801, ERR2230155.contigs.RAST.CDS.800, ERR2230155.contigs.RAST.CDS.974